Reactions with no subsystem in Streptomyces pathocidini NRRL B 24287
Subsystem of EMBL GEMs Streptomyces pathocidini NRRL B 24287, a genome-scale metabolic model of Streptomyces pathocidini NRRL B 24287. It holds 19 reactions and 13 genes.

1. Arsenate reductase (thioredoxin), EC 1.20.4.4
   Arsenate + Reduced thioredoxin -> Arsenite + H2O + Oxidized thioredoxin  (cytosol)
   Genes: WP_055471090.1

2. Oxygen Independent coproporphyrinogen-III oxidase
   2 S-Adenosyl-L-methionine + Coproporphyrinogen III + 2 NADPH + 2 Ferredoxin (oxidized form 4:2) -> 2 CO2 + 2 5'-Deoxyadenosine + 2 H+ + 2 L-Methionine + 2 NADP+ + Protoporphyrinogen IX + 2 Ferredoxin (reduced form 4:2)  (cytosol)
   Genes: WP_055470896.1

3. Biomass reaction
   0.000215957 10-Formyltetrahydrofolate + 0.497466 L-Alanine + 0.000215957 S-Adenosyl-L-methionine + 0.286451 L-Arginine + 0.233442 L-Asparagine + 0.233442 L-Aspartate + 52.4155 ATP + 0.00504062 Calcium + 0.00504062 Chloride + 0.000557809 CoA + 9.68419e-05 Co2+ + 0.129292 CTP + 0.000686609 Cu2+ + 0.0886878 L-Cysteine + 0.0253397 DATP + 0.0261638 DCTP + 0.0261638 DGTP + 0.0253397 DTTP + 0.000215957 FAD + 0.00650293 Fe2+ + 0.00756142 Fe3+ + 0.254849 L-Glutamine + 0.254849 L-Glutamate + 0.59329 Glycine + 0.208303 GTP + 47.0666 H2O + 0.0917461 L-Histidine + 0.281354 L-Isoleucine + 0.189029 Potassium + 0.436303 L-Leucine + 0.332324 L-Lysine + 0.148832 L-Methionine + 0.00840103 Magnesium + 0.000215957 5,10-Methylenetetrahydrofolate + 0.000669178 Mn2+ + 9.68419e-05 Menaquinol 8 + 0.00177318 NAD+ + 0.000432883 NADP+ + 0.179414 L-Phenylalanine + 0.214074 L-Proline + 0.000215957 Pyridoxal 5'-phosphate + 0.000215957 Riboflavin + 0.208977 L-Serine + 0.004201 Sulfate + 0.000215957 5,6,7,8-Tetrahydrofolate + 0.000215957 Thiamine diphosphate + 0.245675 L-Threonine + 0.0550478 L-Tryptophan + 0.133541 L-Tyrosine + 0.0968419 Undecaprenyl-diphospho-N-acetylmuramoyl-(N-acetylglucosamine)-L-ala-D-glu-meso-2,6-diaminopimeloyl-D-ala-D-ala + 0.139553 UTP + 0.409798 L-Valine + 0.000330231 Zinc -> 52.2462 ADP + 52.2462 H+ + 52.242 Phosphate + 0.749462 Diphosphate  (cytosol)

4. Cysteine lyase (nadph)
   L-Cysteine + H+ + NADPH -> L-Alanine + Hydrogen sulfide + NADP+  (cytosol)
   Genes: WP_055473930.1

5. 3 hydroxyacyl CoA dehydratase  3 hydroxydodecanoyl CoA
   (S)-3-Hydroxydodecanoyl-CoA <-> H2O + Trans Dodec 2 enoyl CoA  (cytosol)
   Genes: WP_055473684.1

6. NAD(P)H-flavin oxidoreductase, EC 1.5.1.39
   Reduced FMN + NADP+ -> FMN + H+ + NADPH  (cytosol)
   Genes: WP_079100994.1

7. Acetohydroxy acid isomeroreductase, EC 1.1.1.86
   (S)-2-Acetolactate + H+ + NADPH -> (R)-2,3-Dihydroxy-3-methylbutanoate + NADP+  (cytosol)
   Genes: WP_055473439.1

8. 3-ketoacyl-CoA thiolase, EC 2.3.1.9
   3-Oxohexanoyl-CoA + CoA -> Acetyl-CoA + Butanoyl-CoA  (cytosol)
   Genes: WP_055470155.1 or WP_055472599.1

9. Hydroxymethylglutaryl CoA synthase (ir), EC 2.3.3.10
   Acetoacetyl-CoA + Acetyl-CoA + H2O -> CoA + H+ + Hydroxymethylglutaryl CoA  (cytosol)

10. 3-ketoacyl-CoA thiolase, EC 2.3.1.9
   3-Oxooctanoyl-CoA + CoA -> Acetyl-CoA + Hexanoyl-CoA (n-C6:0CoA)  (cytosol)
   Genes: WP_055470155.1 or WP_055472599.1

11. 3-ketoacyl-CoA thiolase, EC 2.3.1.9
   3-Oxodecanoyl-CoA + CoA -> Acetyl-CoA + Octanoyl-CoA (n-C8:0CoA)  (cytosol)
   Genes: WP_055470155.1 or WP_055472599.1

12. 3-ketoacyl-CoA thiolase, EC 2.3.1.9
   3-Oxododecanoyl-CoA + CoA -> Acetyl-CoA + Decanoyl-CoA (n-C10:0CoA)  (cytosol)
   Genes: WP_055470155.1 or WP_055472599.1

13. 3-ketoacyl-CoA thiolase, EC 2.3.1.9
   3-Oxotetradecanoyl-CoA + CoA -> Acetyl-CoA + Dodecanoyl-CoA (n-C12:0CoA)  (cytosol)
   Genes: WP_055470155.1 or WP_055472599.1

14. 3-ketoacyl-CoA thiolase, EC 2.3.1.9
   3-Oxohexadecanoyl-CoA + CoA -> Acetyl-CoA + Tetradecanoyl-CoA (n-C14:0CoA)  (cytosol)
   Genes: WP_055470155.1 or WP_055472599.1

15. Nicotinate phosphoribosyltransferase
   Nicotinate D-ribonucleotide + Diphosphate <-> H+ + Nicotinate + 5-Phospho-alpha-D-ribose 1-diphosphate  (cytosol)
   Genes: WP_055472900.1

16. OP4ENH3, EC 4.2.1.80
   H2O + 2-Oxopent-4-enoate -> 4-Hydroxy-2-oxopentanoate  (cytosol)
   Genes: WP_055473377.1

17. Phosphoglycerate kinase
   3-Phospho-D-glyceroyl phosphate + ADP <-> 3-Phospho-D-glycerate + ATP  (cytosol)
   Genes: WP_055471289.1

18. Phosphoglycerate mutase, EC 5.4.2.12
   3-Phospho-D-glycerate <-> D-Glycerate 2-phosphate  (cytosol)
   Genes: WP_055471588.1

19. PPGKr, EC 3.1.3.9
   D-Glucose 6-phosphate + H2O -> D-Glucose + Phosphate  (cytosol)
   Genes: WP_055472699.1

Genes: WP_055471090.1, WP_055470896.1, WP_055473930.1, WP_055473684.1, WP_079100994.1, WP_055473439.1, WP_055470155.1, WP_055472599.1, WP_055472900.1, WP_055473377.1, WP_055471289.1, WP_055471588.1, WP_055472699.1